Organism: Schumannella luteola. Proteins placed by automatic annotation (unreviewed entries).

Member: cytochrome-c oxidase (EC 7.1.1.9). Genes: BJ979_002733 (A0A852YJH2)
  4 Fe(II)-[cytochrome c] + O2 + 8 H(+)(in) = 4 Fe(III)-[cytochrome c] + 2 H2O + 4 H(+)(out) [RHEA:11436]

Pathway: oxidative phosphorylation (energy metabolism) in Schumannella luteola.
